CHD8
Organism: Homo sapiens
Evidence: text mining, prediction, high-throughput screens or automatic expansion of pathway diagrams; not curated as such by hand
Identifier: Q9HCK8
Protein name: ATP-dependent chromatin remodeler CHD8

Text-mined or predicted regulation:
1. E2F4 (Transcription factor E2F4) regulates transcription of CHD8 [HTRIdb, PAZAR, DoRothEA confidence D; PMID 17531812]
2. HIF1A (Hypoxia-inducible factor 1-alpha) regulates transcription of CHD8 [PAZAR, DoRothEA confidence D; PMID 21447827]
3. KMT2A (Histone-lysine N-methyltransferase 2A) induces transcription of CHD8 [ExTRI; PMID 24265227]
4. Transcription factors without a cited paper, each regulates transcription of CHD8: CEBPA, ETS1, FOS, GATA3, HNF4A, SPI1, TFAP2C [PAZAR, DoRothEA confidence D]; CEBPZ, GLYR1, HBP1, HMBOX1, IRF1, IRF3, NFYA, ZEB1 [ReMap, DoRothEA confidence D]; NFYB [ENCODE-proximal, ReMap, DoRothEA confidence D]; PBX3 [ENCODE-proximal]; SOX9 [HOCOMOCO, ReMap, DoRothEA confidence C]; SP2 [ARACNe-GTEx, ReMap, DoRothEA confidence C]